Organism: Bisbaumannia pacifica. Proteins placed by automatic annotation (unreviewed entries).

Sub-pathway: formate from formaldehyde (glutathione route)
Step 1 of 3: S-(hydroxymethyl)glutathione synthase (EC 4.4.1.22). Genes: gfa (HPA02_28530, A0A510XGN9)
  S-(hydroxymethyl)glutathione = glutathione + formaldehyde [RHEA:22488]

Pathway: formaldehyde degradation (one-carbon metabolism) in Bisbaumannia pacifica.
